TCA cycle, glyoxylate bypass in Citrobacter freundii CFNIH1

Genome GCA_000648515.1 (Gammaproteobacteria); 2 of 2 orthologous groups present.

- AceA, Isocitrate lyase (COG2224; EC 4.1.3.1): CFNIH1_07670 (AHY11388.1, 434 aa)
- AceB, Malate synthase (COG2225; EC 2.3.3.9): CFNIH1_07665 (AHY11387.1, 533 aa)
